Oxidoreductases: acting on the CH-OH group of donors (EC 1.1) in the metabolic network rhea_BORPE of Bordetella pertussis (strain Tohama I / ATCC BAA-589 / NCTC 13251)

- histidinol dehydrogenase: L-histidine + 2 NADH + 3 H(+) <=> L-histidinol + 2 NAD(+) + H2O [generic compartment 1]. Genes: BP3768. EC 1.1.1.23
- shikimate dehydrogenase (NADP(+)): NADP(+) + shikimate <=> NADPH + H(+) + 3-dehydroshikimate [generic compartment 1]. Genes: BP3004. EC 1.1.1.25
- 3-isopropylmalate dehydrogenase: NADH + CO2 + 4-methyl-2-oxopentanoate <=> NAD(+) + (2R,3S)-3-isopropylmalate [generic compartment 1]. Genes: BP1483. EC 1.1.1.85
- ketol-acid reductoisomerase (NADP(+)): (2R,3R)-2,3-dihydroxy-3-methylpentanoate + NADP(+) <=> NADPH + H(+) + (S)-2-ethyl-2-hydroxy-3-oxobutanoate [generic compartment 1]. Genes: BP0791. EC 1.1.1.86
- 1-deoxy-D-xylulose-5-phosphate reductoisomerase: NADP(+) + 2-C-methyl-D-erythritol 4-phosphate <=> NADPH + H(+) + 1-deoxy-D-xylulose 5-phosphate [generic compartment 1]. Genes: BP1425. EC 1.1.1.267
- ketol-acid reductoisomerase (NADP(+)): (2S)-2-acetolactate + NADPH + H(+) <=> NADP(+) + (2R)-2,3-dihydroxy-3-methylbutanoate [generic compartment 1]. Genes: BP0791. EC 1.1.1.86
- (S)-malate dehydrogenase (NAD(+), oxaloacetate-forming): NADH + H(+) + oxaloacetate <=> (S)-malate + NAD(+) [generic compartment 1]. Genes: BP2365. EC 1.1.1.37
- glycerol-3-phosphate dehydrogenase [NAD(P)(+)]: NADH + H(+) + dihydroxyacetone phosphate <=> NAD(+) + sn-glycerol 3-phosphate [generic compartment 1]. Genes: BP0603. EC 1.1.1.94
- glycerol-3-phosphate dehydrogenase [NAD(P)(+)]: NADP(+) + sn-glycerol 3-phosphate <=> NADPH + H(+) + dihydroxyacetone phosphate [generic compartment 1]. Genes: BP0603. EC 1.1.1.94
